Organism: Volvox carteri
Source: VcarteriCyc enzyme list, placed on PMN pathways by enzyme name (computationally predicted pathway/genome database)

Reactions in order:
1. L-quinate + (E)-4-coumaroyl-CoA => trans-5-O-(4-coumaroyl)-D-quinate + coenzyme A (EC 2.3.1.133)
   no enzyme is linked to this step in the database
2. shikimate + (E)-4-coumaroyl-CoA => 4-coumaroylshikimate + coenzyme A (EC 2.3.1.133)
   no enzyme is linked to this step in the database
3. 4-coumaroylshikimate + NADPH + dioxygen + H+ => 5-O-caffeoylshikimate + NADP+ + H2O (EC 1.14.13.36)
   no enzyme is linked to this step in the database
4. 5-O-caffeoylshikimate + coenzyme A => (E)-caffeoyl-CoA + shikimate (EC 2.3.1)
   no enzyme is linked to this step in the database
5. H+ + trans-5-O-(4-coumaroyl)-D-quinate + dioxygen + NADPH => chlorogenate + H2O + NADP+ (EC 1.14.13.36)
   no enzyme is linked to this step in the database
   follows step 1
6. chlorogenate + coenzyme A <=> (E)-caffeoyl-CoA + L-quinate (EC 2.3.1)
   no enzyme is linked to this step in the database
7. S-adenosyl-L-methionine + (E)-caffeoyl-CoA => H+ + feruloyl-CoA + S-adenosyl-L-homocysteine (EC 2.1.1.104)
   enzyme: caffeoyl-CoA O-methyltransferase, encoded by Vocar.0001s0323
   follows step 4

Genes (1): Vocar.0001s0323

Pathway name: chlorogenic acid biosynthesis I

Identifier: PWY-6039
Pathway class: Cinnamate Biosynthesis
Linked pathways: (E)-4-coumaroyl-CoA -> phenylpropanoid biosynthesis, initial reactions
Evidence in the reference record: computational

Summary (from the reference record of this pathway):
Chlorogenic acids (CGAs) are a group of soluble phenolic compounds that are produced by a variety of plants, including Coffea canephora (robusta coffee). CGAs include esters formed between certain hydroxycinnamic acids and quinate or its derivative shikimate. The most common CGA compound is 5-caffeoylquinate (5-CQA) [PMID 17333503]. Other main groups of CGAs identified in green coffee beans include other CQA isomers, as well as dicaffeoylquinic and feruloylquinic acid isomers [PMID 12861362]. CGAs fulfil various physiological roles in plants. For example, they are known to be involved in the protection of plants from abiotic stresses such as UV damage and in increased resistance to bacterial infections [PMID 15107863]. Biosynthesis of 5-CQA can be catalyzed by the cytochrome P450 enzyme, CYP98A36. However, that enzyme can only hydroxylate the chlorogenic acid precursor 4-coumaroyl quinate. Another enzyme, CYP98A35, is able to metabolize both 4-coumaroyl quinate and 4-coumaroylshikimate with the same efficiency. CGA biosynthesis and accumulation occurred mainly in the shoot tip and in the phloem of the vascular bundles. The biosynthetic activity of chlorogenic acids was clearly reduced in ripening and ripe seeds, especially in Coffea canephora [PMID 18069248]. An alternate pathway for CGA biosynthesis is described in chlorogenic acid biosynthesis II.
